MapMan bin: Photosynthesis > photophosphorylation > photosystem II > LHC-II complex > component LHCb5
Species: Zea mays
Database: MapMan bin assignment (MapMan store resource 537)
Identifier: 1.1.1.1.3
Parent bin: Photosynthesis > photophosphorylation > photosystem II > LHC-II complex

Genes assigned to this bin (2):
- LOC542320 (chlorophyll a/b-binding apoprotein CP26 precursor)
- LOC542716 (light harvesting chlorophyll a/b binding protein 5)
